phaeogem Pelvetia canaliculata: fatty acid beta-oxidation II (peroxisome)
Organism: Pelvetia canaliculata
5 reactions and 36 genes.

- a 2,3,4-saturated fatty acid + CoA + ATP => a 2,3,4-saturated fatty acyl CoA + diphosphate + AMP in the cytosol. 2,3,4-saturated fatty acyl-CoA synthetase, encoded by (P_canaliculata_contig18708_9422_1) or (P_canaliculata_contig9427_23443_1) or (P_canaliculata_contig2313_11256_1) or (P_canaliculata_contig27165_12594_1) or (P_canaliculata_contig4470_16763_1 and P_canaliculata_contig6_19247_1).
- a 2,3,4-saturated fatty acyl CoA + dioxygen => a (2E)-2-enoyl-CoA + hydrogen peroxide in the cytosol. acyl-CoA oxidase (octadecanoyl-CoA), peroxisomal, encoded by (P_canaliculata_contig11402_1805_1) or (P_canaliculata_contig16195_7645_1) or (P_canaliculata_contig487_17462_1 and P_canaliculata_contig357_14864_1) or (P_canaliculata_contig39099_15581_1).
- a (2E)-2-enoyl-CoA + H2O => a 2,3,4-saturated (3S)-3-hydroxyacyl-CoA in the cytosol. (3S)-3-hydroxyacyl-CoA hydro-lyase, encoded by (P_canaliculata_contig5434_18383_1) or (P_canaliculata_contig9349_23355_1) or (P_canaliculata_contig3201_14013_1) or (P_canaliculata_contig19797_9925_1) or (P_canaliculata_contig5745_18824_1) or (P_canaliculata_contig9966_24081_1) or (P_canaliculata_contig12_2584_1) or (P_canaliculata_contig8_21691_1) or (P_canaliculata_contig116194_2095_1) or (P_canaliculata_contig80_21722_1) or (P_canaliculata_contig82126_21972_1) or (P_canaliculata_contig128709_3720_1).
- a 2,3,4-saturated (3S)-3-hydroxyacyl-CoA + NAD+ => a 2,3,4-saturated 3-oxoacyl-CoA + NADH + H+ in the cytosol. 3-hydroxyacyl-CoA dehydrogenase, encoded by (P_canaliculata_contig15545_6922_1) or (P_canaliculata_contig5434_18383_1) or (P_canaliculata_contig8_21691_1) or (P_canaliculata_contig6412_19792_1) or (P_canaliculata_contig5205_18058_1) or (P_canaliculata_contig18765_9442_1) or (P_canaliculata_contig3383_14464_1) or (P_canaliculata_contig19797_9925_1) or (P_canaliculata_contig5745_18824_1) or (P_canaliculata_contig2751_12724_1) or (P_canaliculata_contig42727_16341_1) or (P_canaliculata_contig212_10535_1 and P_canaliculata_contig3982_15697_1) or (P_canaliculata_contig203_10183_1).
- a 2,3,4-saturated 3-oxoacyl-CoA + CoA => a 2,3,4-saturated fatty acyl CoA + acetyl-CoA in the cytosol. acetyl-CoA C-acyltransferase, encoded by (P_canaliculata_contig5434_18383_1) or (P_canaliculata_contig3065_13676_1) or (P_canaliculata_contig487_17462_1 and P_canaliculata_contig357_14864_1) or (P_canaliculata_contig18765_9442_1) or (P_canaliculata_contig4_15759_1) or (P_canaliculata_contig18452_9314_1).

Genes: P_canaliculata_contig18708_9422_1, P_canaliculata_contig9427_23443_1, P_canaliculata_contig2313_11256_1, P_canaliculata_contig27165_12594_1, P_canaliculata_contig4470_16763_1, P_canaliculata_contig6_19247_1, P_canaliculata_contig5434_18383_1, P_canaliculata_contig9349_23355_1, P_canaliculata_contig3201_14013_1, P_canaliculata_contig19797_9925_1, P_canaliculata_contig5745_18824_1, P_canaliculata_contig9966_24081_1, P_canaliculata_contig12_2584_1, P_canaliculata_contig8_21691_1, P_canaliculata_contig116194_2095_1, P_canaliculata_contig80_21722_1, P_canaliculata_contig82126_21972_1, P_canaliculata_contig128709_3720_1, P_canaliculata_contig3065_13676_1, P_canaliculata_contig487_17462_1, P_canaliculata_contig357_14864_1, P_canaliculata_contig18765_9442_1, P_canaliculata_contig4_15759_1, P_canaliculata_contig18452_9314_1, P_canaliculata_contig15545_6922_1, P_canaliculata_contig6412_19792_1, P_canaliculata_contig5205_18058_1, P_canaliculata_contig3383_14464_1, P_canaliculata_contig2751_12724_1, P_canaliculata_contig42727_16341_1, P_canaliculata_contig212_10535_1, P_canaliculata_contig3982_15697_1, P_canaliculata_contig203_10183_1, P_canaliculata_contig11402_1805_1, P_canaliculata_contig16195_7645_1, P_canaliculata_contig39099_15581_1